Organism: Tessaracoccus antarcticus. Proteins placed by automatic annotation (unreviewed entries).

Sub-pathway: L-serine from 3-phospho-D-glycerate
Step 1 of 3: phosphoglycerate dehydrogenase (EC 1.1.1.95); 2-oxoglutarate reductase (EC 1.1.1.399). Genes: EAX62_12175 (A0A3M0GCL7)
  (2R)-3-phosphoglycerate + NAD(+) = 3-phosphooxypyruvate + NADH + H(+) [RHEA:12641]
  (R)-2-hydroxyglutarate + NAD(+) = 2-oxoglutarate + NADH + H(+) [RHEA:49612]
Step 2 of 3: phosphoserine transaminase (EC 2.6.1.52). Genes: EAX62_05815 (A0A3M0GKF9)
  O-phospho-L-serine + 2-oxoglutarate = 3-phosphooxypyruvate + L-glutamate [RHEA:14329]
  4-(phosphooxy)-L-threonine + 2-oxoglutarate = (R)-3-hydroxy-2-oxo-4-phosphooxybutanoate + L-glutamate [RHEA:16573]
Step 3 of 3: phosphoserine phosphatase (EC 3.1.3.3). Genes: serB (EAX62_04465, A0A3M0GAC9)
  O-phospho-L-serine + H2O = L-serine + phosphate [RHEA:21208]
  O-phospho-D-serine + H2O = D-serine + phosphate [RHEA:24873]

Pathway: L-serine biosynthesis (amino-acid biosynthesis) in Tessaracoccus antarcticus.
